Organism: Hordeum vulgare
Source: MapMan bin assignment (PLAZA 5.0)

Genes assigned to this bin (244):
Horvu_MOREX_1H01G011100, Horvu_MOREX_1H01G049800, Horvu_MOREX_1H01G050200, Horvu_MOREX_1H01G058900, Horvu_MOREX_1H01G067100, Horvu_MOREX_1H01G082400, Horvu_MOREX_1H01G136500, Horvu_MOREX_1H01G170400, Horvu_MOREX_1H01G170700, Horvu_MOREX_1H01G174600, Horvu_MOREX_1H01G211900, Horvu_MOREX_1H01G322000, Horvu_MOREX_1H01G393100, Horvu_MOREX_1H01G407500, Horvu_MOREX_1H01G423000, Horvu_MOREX_1H01G434400, Horvu_MOREX_1H01G439200, Horvu_MOREX_1H01G491400, Horvu_MOREX_1H01G530300, Horvu_MOREX_1H01G530400, Horvu_MOREX_1H01G530700, Horvu_MOREX_1H01G542000, Horvu_MOREX_1H01G549400, Horvu_MOREX_1H01G563500, Horvu_MOREX_1H01G599700,
Horvu_MOREX_2H01G030200, Horvu_MOREX_2H01G030400, Horvu_MOREX_2H01G053900, Horvu_MOREX_2H01G054000, Horvu_MOREX_2H01G058700, Horvu_MOREX_2H01G074700, Horvu_MOREX_2H01G075300, Horvu_MOREX_2H01G080500, Horvu_MOREX_2H01G080700, Horvu_MOREX_2H01G084300, Horvu_MOREX_2H01G092100, Horvu_MOREX_2H01G128000, Horvu_MOREX_2H01G130700, Horvu_MOREX_2H01G162600, Horvu_MOREX_2H01G162700, Horvu_MOREX_2H01G164600, Horvu_MOREX_2H01G189500, Horvu_MOREX_2H01G197700, Horvu_MOREX_2H01G265200, Horvu_MOREX_2H01G269700, Horvu_MOREX_2H01G300700, Horvu_MOREX_2H01G313200, Horvu_MOREX_2H01G332000, Horvu_MOREX_2H01G399200, Horvu_MOREX_2H01G399300,
Horvu_MOREX_2H01G416800, Horvu_MOREX_2H01G431700, Horvu_MOREX_2H01G474500, Horvu_MOREX_2H01G528600, Horvu_MOREX_2H01G546900, Horvu_MOREX_2H01G547000, Horvu_MOREX_2H01G548900, Horvu_MOREX_2H01G554900, Horvu_MOREX_2H01G619500, Horvu_MOREX_2H01G619600, Horvu_MOREX_2H01G619700, Horvu_MOREX_2H01G619800, Horvu_MOREX_2H01G620200, Horvu_MOREX_2H01G638600, Horvu_MOREX_2H01G665300, Horvu_MOREX_2H01G669700, Horvu_MOREX_2H01G670300, Horvu_MOREX_2H01G673100, Horvu_MOREX_2H01G687800, Horvu_MOREX_2H01G687900, Horvu_MOREX_2H01G688000, Horvu_MOREX_2H01G688100, Horvu_MOREX_2H01G709300, Horvu_MOREX_3H01G060000, Horvu_MOREX_3H01G090700,
Horvu_MOREX_3H01G090800, Horvu_MOREX_3H01G103500, Horvu_MOREX_3H01G103600, Horvu_MOREX_3H01G103700, Horvu_MOREX_3H01G139900, Horvu_MOREX_3H01G140400, Horvu_MOREX_3H01G150600, Horvu_MOREX_3H01G151500, Horvu_MOREX_3H01G151600, Horvu_MOREX_3H01G151800, Horvu_MOREX_3H01G152300, Horvu_MOREX_3H01G162800, Horvu_MOREX_3H01G376200, Horvu_MOREX_3H01G387800, Horvu_MOREX_3H01G417800, Horvu_MOREX_3H01G417900, Horvu_MOREX_3H01G418000, Horvu_MOREX_3H01G418500, Horvu_MOREX_3H01G418600, Horvu_MOREX_3H01G419100, Horvu_MOREX_3H01G429700, Horvu_MOREX_3H01G479800, Horvu_MOREX_3H01G479900, Horvu_MOREX_3H01G480000, Horvu_MOREX_3H01G512200,
Horvu_MOREX_3H01G600000, Horvu_MOREX_3H01G623400, Horvu_MOREX_3H01G630000, Horvu_MOREX_3H01G682100, Horvu_MOREX_4H01G012800, Horvu_MOREX_4H01G038700, Horvu_MOREX_4H01G039000, Horvu_MOREX_4H01G057000, Horvu_MOREX_4H01G074400, Horvu_MOREX_4H01G152800, Horvu_MOREX_4H01G170800, Horvu_MOREX_4H01G187100, Horvu_MOREX_4H01G198600, Horvu_MOREX_4H01G355600, Horvu_MOREX_4H01G360700, Horvu_MOREX_4H01G374900, Horvu_MOREX_4H01G389100, Horvu_MOREX_4H01G430000, Horvu_MOREX_4H01G463200, Horvu_MOREX_4H01G468700, Horvu_MOREX_4H01G547500, Horvu_MOREX_5H01G058300, Horvu_MOREX_5H01G072100, Horvu_MOREX_5H01G083100, Horvu_MOREX_5H01G172400,
Horvu_MOREX_5H01G202300, Horvu_MOREX_5H01G231800, Horvu_MOREX_5H01G257700, Horvu_MOREX_5H01G314500, Horvu_MOREX_5H01G338300, Horvu_MOREX_5H01G344700, Horvu_MOREX_5H01G345000, Horvu_MOREX_5H01G398600, Horvu_MOREX_5H01G417300, Horvu_MOREX_5H01G467900, Horvu_MOREX_5H01G468000, Horvu_MOREX_5H01G468100, Horvu_MOREX_5H01G480300, Horvu_MOREX_5H01G498800, Horvu_MOREX_5H01G504800, Horvu_MOREX_5H01G559600, Horvu_MOREX_5H01G563700, Horvu_MOREX_5H01G571900, Horvu_MOREX_5H01G572100, Horvu_MOREX_5H01G572300, Horvu_MOREX_5H01G572500, Horvu_MOREX_5H01G572600, Horvu_MOREX_5H01G572800, Horvu_MOREX_5H01G572900, Horvu_MOREX_5H01G573000,
Horvu_MOREX_5H01G583800, Horvu_MOREX_5H01G615800, Horvu_MOREX_5H01G615900, Horvu_MOREX_5H01G620300, Horvu_MOREX_5H01G643300, Horvu_MOREX_5H01G652600, Horvu_MOREX_5H01G656500, Horvu_MOREX_5H01G656800, Horvu_MOREX_5H01G657000, Horvu_MOREX_5H01G657400, Horvu_MOREX_5H01G683300, Horvu_MOREX_5H01G714600, Horvu_MOREX_5H01G741900, Horvu_MOREX_6H01G022800, Horvu_MOREX_6H01G058700, Horvu_MOREX_6H01G067500, Horvu_MOREX_6H01G098800, Horvu_MOREX_6H01G099300, Horvu_MOREX_6H01G105000, Horvu_MOREX_6H01G140500, Horvu_MOREX_6H01G165900, Horvu_MOREX_6H01G235200, Horvu_MOREX_6H01G245800, Horvu_MOREX_6H01G250300, Horvu_MOREX_6H01G351300,
Horvu_MOREX_6H01G406500, Horvu_MOREX_6H01G414400, Horvu_MOREX_6H01G429500, Horvu_MOREX_6H01G429600, Horvu_MOREX_6H01G429700, Horvu_MOREX_6H01G484800, Horvu_MOREX_6H01G486100, Horvu_MOREX_6H01G486300, Horvu_MOREX_6H01G486600, Horvu_MOREX_6H01G486700, Horvu_MOREX_6H01G510700, Horvu_MOREX_6H01G518700, Horvu_MOREX_6H01G518900, Horvu_MOREX_6H01G529800, Horvu_MOREX_6H01G546900, Horvu_MOREX_6H01G594600, Horvu_MOREX_7H01G011700, Horvu_MOREX_7H01G053600, Horvu_MOREX_7H01G054100, Horvu_MOREX_7H01G054500, Horvu_MOREX_7H01G065000, Horvu_MOREX_7H01G070800, Horvu_MOREX_7H01G087100, Horvu_MOREX_7H01G088600, Horvu_MOREX_7H01G105700,
Horvu_MOREX_7H01G113200, Horvu_MOREX_7H01G113300, Horvu_MOREX_7H01G113400, Horvu_MOREX_7H01G160000, Horvu_MOREX_7H01G170700, Horvu_MOREX_7H01G185700, Horvu_MOREX_7H01G194400, Horvu_MOREX_7H01G195300, Horvu_MOREX_7H01G195600, Horvu_MOREX_7H01G205700, Horvu_MOREX_7H01G217300, Horvu_MOREX_7H01G224500, Horvu_MOREX_7H01G225500, Horvu_MOREX_7H01G231400, Horvu_MOREX_7H01G249900, Horvu_MOREX_7H01G250100, Horvu_MOREX_7H01G250200, Horvu_MOREX_7H01G286900, Horvu_MOREX_7H01G423600, Horvu_MOREX_7H01G473700, Horvu_MOREX_7H01G477600, Horvu_MOREX_7H01G477700, Horvu_MOREX_7H01G495500, Horvu_MOREX_7H01G496000, Horvu_MOREX_7H01G497500,
Horvu_MOREX_7H01G544900, Horvu_MOREX_7H01G572000, Horvu_MOREX_7H01G572100, Horvu_MOREX_7H01G572800, Horvu_MOREX_7H01G583600, Horvu_MOREX_7H01G588000, Horvu_MOREX_7H01G588200, Horvu_MOREX_7H01G588600, Horvu_MOREX_7H01G588700, Horvu_MOREX_7H01G589100, Horvu_MOREX_7H01G589200, Horvu_MOREX_7H01G589800, Horvu_MOREX_7H01G614200, Horvu_MOREX_7H01G631500, Horvu_MOREX_7H01G661800, Horvu_MOREX_7H01G661900, Horvu_MOREX_7H01G675200, Horvu_MOREX_7H01G689400, Horvu_MOREX_7H01G690100

MapMan bin: Enzyme classification > EC_2 transferases > EC_2.4 glycosyltransferase
Identifier: 50.2.4
Parent bin: Enzyme classification > EC_2 transferases
